Organism: Beta vulgaris subsp. vulgaris
Source: MapMan bin assignment (MapMan store resource 534)

Genes assigned to this bin (1):
- bv2_045950_exgx

MapMan bin: Nucleotide metabolism > pyrimidines > catabolism > dihydropyrimidine dehydrogenase (PYD1)
Identifier: 6.2.4.3
Parent bin: Nucleotide metabolism > pyrimidines > catabolism
